Complex: Predicted complex ABHD10-KCMF1-SARS2-UBR4
Organism: Homo sapiens
Complex Portal accession: CPX-11194

Components:
1. UBR4 (E3 ubiquitin-protein ligase UBR4, UniProt Q5T4S7)
2. SARS2 (Serine--tRNA ligase, mitochondrial, UniProt Q9NP81)
3. ABHD10 (Palmitoyl-protein thioesterase ABHD10, mitochondrial, UniProt Q9NUJ1)
4. KCMF1 (E3 ubiquitin-protein ligase KCMF1, UniProt Q9P0J7)

hu.MAP: huMAP3_06376.1
Evidence: machine learning method evidence used in automatic assertion (ECO:0008004)